Pentose and glucuronate interconversion in Candidatus Pantoea varia

Class: Carbohydrate metabolism. Proteins placed by automatic annotation (unreviewed entries).

Member: mannonate dehydratase (EC 4.2.1.8). Genes: uxuA (SAMN05428971_4108, A0A1I5HF14)
  D-mannonate = 2-dehydro-3-deoxy-D-gluconate + H2O [RHEA:20097]
Member: glucuronate isomerase (EC 5.3.1.12). Genes: uxaC (SAMN05428971_3636, A0A1I5G9A5)
  aldehydo-D-galacturonate = keto-D-tagaturonate [RHEA:27702]
  D-glucuronate = D-fructuronate [RHEA:13049]
